Pathway: Galactose metabolism - Iamia sp. SCSIO 61187
KEGG pathway iam00052
Organism: Iamia sp. SCSIO 61187 (Prokaryotes > Bacteria > Actinomycetota > Iamia)
Derived from the reference map by orthology, which does not show that the pathway is active here.
Class: Metabolism > Carbohydrate metabolism

## Galactose degradation, Leloir pathway, galactose => alpha-D-glucose-1P (module M00632, partly present)
Step 1: D-Galactose => alpha-D-Galactose. Reaction R10619. No gene is listed for this step.
Step 2: alpha-D-Galactose => alpha-D-Galactose 1-phosphate. ATP + alpha-D-Galactose <=> ADP + alpha-D-Galactose 1-phosphate (R01092, EC 2.7.1.6). Catalysed by galactokinase: galK (HC251_09365).
Step 3: alpha-D-Galactose 1-phosphate + UDP-glucose <=> UDP-alpha-D-galactose + D-Glucose 1-phosphate. Reaction R00955. No gene is listed for this step.
Step 4: UDP-alpha-D-galactose <=> UDP-glucose. UDP-glucose <=> UDP-alpha-D-galactose (R00291, EC 5.1.3.2). Catalysed by UDP-glucose 4-epimerase: HC251_03650, HC251_06535, galE (HC251_11860).

## Further reactions
  D-Tagatose 6-phosphate <=> D-Tagatose 1,6-bisphosphate. D-Tagatose 6-phosphate + ATP <=> D-Tagatose 1,6-bisphosphate + ADP (R03236, EC 2.7.1.11). Catalysed by ATP-dependent phosphofructokinase / diphosphate-dependent phosphofructokinase: HC251_10240.
  alpha-D-Glucose <=> alpha-D-Glucose 6-phosphate. ATP + alpha-D-Glucose <=> ADP + alpha-D-Glucose 6-phosphate (R01786, EC 2.7.1.2). Catalysed by glucokinase: HC251_02145, HC251_10210, HC251_10310.
  alpha-D-Galactosyl-(1->3)-1D-myo-inositol <=> D-Galactose + myo-Inositol. alpha-D-Galactosyl-(1->3)-1D-myo-inositol + H2O <=> myo-Inositol + D-Galactose (R01194, EC 3.2.1.22). Catalysed by alpha-galactosidase: HC251_07120, HC251_09235.
  Raffinose => Sucrose. Raffinose + H2O <=> D-Galactose + Sucrose (R01103, EC 3.2.1.22). Catalysed by alpha-galactosidase: HC251_07120, HC251_09235.
  Sucrose => D-Glucose + D-Fructose. Sucrose + H2O <=> D-Fructose + D-Glucose (R00801, EC 3.2.1.20). Catalysed by alpha-glucosidase: HC251_10815.
  Melibiose => D-Galactose + D-Glucose. Melibiose + H2O <=> D-Galactose + D-Glucose (R01101, EC 3.2.1.22). Catalysed by alpha-galactosidase: HC251_07120, HC251_09235.
  Stachyose => D-Galactose + Raffinose. Stachyose + H2O <=> Raffinose + D-Galactose (R03634, EC 3.2.1.22). Catalysed by alpha-galactosidase: HC251_07120, HC251_09235.
  D-Gal alpha 1->6D-Gal alpha 1->6D-Glucose => Melibiose + D-Galactose. D-Gal alpha 1->6D-Gal alpha 1->6D-Glucose + H2O <=> D-Galactose + Melibiose (R05549, EC 3.2.1.22). Catalysed by alpha-galactosidase: HC251_07120, HC251_09235.
  D-Glucose 1-phosphate <=> UDP-glucose. UTP + D-Glucose 1-phosphate <=> Diphosphate + UDP-glucose (R00289, EC 2.7.7.9). Catalysed by UTP--glucose-1-phosphate uridylyltransferase: galU (HC251_16620).
  3-beta-D-Galactosyl-sn-glycerol <=> Glycerol + D-Galactose. 3-beta-D-Galactosyl-sn-glycerol + H2O <=> D-Galactose + Glycerol (R01104, EC 3.2.1.22). Catalysed by alpha-galactosidase: HC251_07120, HC251_09235.
  Epimelibiose <=> D-Mannose + D-Galactose. Epimelibiose + H2O <=> D-Mannose + D-Galactose (R01329, EC 3.2.1.22). Catalysed by alpha-galactosidase: HC251_07120, HC251_09235.
  Melibiitol <=> D-Sorbitol + D-Galactose. Melibiitol + H2O <=> D-Sorbitol + D-Galactose (R02926, EC 3.2.1.22). Catalysed by alpha-galactosidase: HC251_07120, HC251_09235.

## Compounds on the reference map, across all species
UDP-glucose; D-Glucose; UDP-alpha-D-galactose; D-Fructose 6-phosphate; Sucrose; D-Fructose; D-Glucose 1-phosphate; Glycerone phosphate; Glycerol; D-Glyceraldehyde 3-phosphate; D-Galactose; myo-Inositol; D-Mannose; Lactose; alpha-D-Glucose; alpha-D-Galactose 1-phosphate; Raffinose; D-Glyceraldehyde; alpha-D-Glucose 6-phosphate; D-Sorbitol; D-Tagatose; D-Galactonate; alpha-D-Galactose; D-Tagatose 6-phosphate; D-Galactose 6-phosphate; N-Acetyl-D-galactosamine; 2-Dehydro-3-deoxy-D-galactonate; alpha-D-Galactosyl-(1->3)-1D-myo-inositol; 2-Dehydro-3-deoxy-6-phospho-D-galactonate; Stachyose; Galactitol; D-Galactosamine; D-Galactono-1,5-lactone; D-Galactono-1,4-lactone; UDP-alpha-D-galactofuranose; D-Tagatose 1,6-bisphosphate; Lactose 6'-phosphate; Melibiitol; Epimelibiose; 3-beta-D-Galactosyl-sn-glycerol; Melibiose; D-Gal alpha 1->6D-Gal alpha 1->6D-Glucose; Galactan; Galactitol 1-phosphate; N-Acetyl-D-galactosamine 6-phosphate; D-Galactosamine 6-phosphate

## Related pathways
  Glycolysis / Gluconeogenesis; Pentose phosphate pathway; Pentose and glucuronate interconversions; Fructose and mannose metabolism; Amino sugar and nucleotide sugar metabolism
